Pathway: Glycolysis / Gluconeogenesis - Litorimonas sp. RW-G-Af-16
KEGG pathway lij00010
Organism: Litorimonas sp. RW-G-Af-16 (Prokaryotes > Bacteria > Alphaproteobacteria > Litorimonas)
Genes are placed on KEGG's reference pathway by orthology. The organism may not use every step.
Only part of this genome's gene assignments is listed here.
Class: Metabolism > Carbohydrate metabolism

Glycolysis is the process of converting glucose into pyruvate and generating small amounts of ATP (energy) and NADH (reducing power). It is a central pathway that produces important precursor metabolites: six-carbon compounds of glucose-6P and fructose-6P and three-carbon compounds of glycerone-P, glyceraldehyde-3P, glycerate-3P, phosphoenolpyruvate, and pyruvate. Acetyl-CoA, another important precursor metabolite, is produced by oxidative decarboxylation of pyruvate. When the enzyme genes of this pathway are examined in completely sequenced genomes, the reaction steps of three-carbon compounds from glycerone-P to pyruvate form a conserved core module, which is found in almost all organisms and which sometimes contains operon structures in bacterial genomes. Gluconeogenesis is a synthesis pathway of glucose from noncarbohydrate precursors. It is essentially a reversal of glycolysis with minor variations of alternative paths.

## Reactions
* Phosphoenolpyruvate => Pyruvate. ATP + Pyruvate <=> ADP + Phosphoenolpyruvate (R00200, EC 2.7.1.40). Catalysed by pyruvate kinase: pyk (ACJ3XI_02715).
* Enzyme N6-(dihydrolipoyl)lysine <=> Enzyme N6-(lipoyl)lysine. Enzyme N6-(dihydrolipoyl)lysine + NAD+ <=> Enzyme N6-(lipoyl)lysine + NADH + H+ (R07618, EC 1.8.1.4). Catalysed by dihydrolipoyl dehydrogenase: lpdA (ACJ3XI_01325), lpdA (ACJ3XI_04175).
* Acetate => Acetyl-CoA. ATP + Acetate + CoA <=> AMP + Diphosphate + Acetyl-CoA (R00235, EC 6.2.1.1). Catalysed by acetyl-CoA synthetase: acs (ACJ3XI_07250).
* Ethanol <=> Acetaldehyde. Ethanol + NAD+ <=> Acetaldehyde + NADH + H+ (R00754, EC 1.1.1.1). Catalysed by S-(hydroxymethyl)glutathione dehydrogenase / alcohol dehydrogenase: ACJ3XI_10870.
